Organism: Aegilops tauschii
Source: PlantRegMap
Method: promoter scan with the factor's binding motif, no further support

Genes with the motif in their promoter (314):
EPlATAG00000000198, EPlATAG00000000272, EPlATAG00000000408, EPlATAG00000000606, EPlATAG00000000703, EPlATAG00000000711, EPlATAG00000000786, EPlATAG00000000878, EPlATAG00000000952, EPlATAG00000001038, EPlATAG00000001046, EPlATAG00000001198, EPlATAG00000001230, EPlATAG00000001233, EPlATAG00000001481, EPlATAG00000001552, EPlATAG00000001571, EPlATAG00000001610, EPlATAG00000001732, EPlATAG00000001944, EPlATAG00000001997, EPlATAG00000002053, EPlATAG00000002162, EPlATAG00000002333, EPlATAG00000002423,
EPlATAG00000002429, EPlATAG00000002461, EPlATAG00000002550, EPlATAG00000002748, EPlATAG00000002895, EPlATAG00000002939, EPlATAG00000002947, EPlATAG00000002952, EPlATAG00000010020, EPlATAG00000010073, EPlATAG00000010092, F775_00030, F775_00053, F775_00379, F775_00460, F775_00477, F775_00662, F775_00922, F775_00945, F775_01024, F775_01114, F775_01324, F775_01331, F775_01521, F775_01596,
F775_01602, F775_01603, F775_01654, F775_01667, F775_01789, F775_01871, F775_01952, F775_01971, F775_02008, F775_02150, F775_02307, F775_02491, F775_02926, F775_03457, F775_03559, F775_03747, F775_03967, F775_03981, F775_04049, F775_04682, F775_04783, F775_04911, F775_04985, F775_05000, F775_05033,
F775_05042, F775_05108, F775_05163, F775_05210, F775_05455, F775_05541, F775_05542, F775_05693, F775_05876, F775_06061, F775_06576, F775_06753, F775_07214, F775_07310, F775_07410, F775_07460, F775_07524, F775_07600, F775_07659, F775_07803, F775_07952, F775_07970, F775_08160, F775_08174, F775_08346,
F775_08401, F775_08514, F775_08555, F775_08622, F775_08634, F775_08838, F775_09132, F775_09273, F775_09330, F775_09466, F775_09671, F775_09719, F775_09730, F775_10033, F775_10533, F775_10669, F775_10915, F775_10977, F775_11068, F775_11087, F775_11134, F775_11227, F775_11345, F775_11466, F775_11505,
F775_11847, F775_12022, F775_12097, F775_12374, F775_12693, F775_13087, F775_13247, F775_13296, F775_13394, F775_13641, F775_14030, F775_14324, F775_14399, F775_14400, F775_14608, F775_14844, F775_14962, F775_15118, F775_15303, F775_15361, F775_15379, F775_15427, F775_15622, F775_15671, F775_15937,
F775_16082, F775_16321, F775_16330, F775_16400, F775_16438, F775_16443, F775_16545, F775_16573, F775_16590, F775_16638, F775_16731, F775_16761, F775_16917, F775_16948, F775_17002, F775_17097, F775_17349, F775_17526, F775_17621, F775_17673, F775_17752, F775_17852, F775_18225, F775_18272, F775_18435,
F775_18550, F775_18585, F775_18648, F775_18676, F775_18807, F775_18957, F775_18962, F775_19046, F775_19215, F775_19421, F775_19451, F775_19787, F775_20157, F775_20846, F775_20891, F775_20942, F775_21173, F775_21176, F775_21495, F775_21678, F775_21832, F775_21863, F775_21923, F775_21962, F775_21998,
F775_22220, F775_22625, F775_22923, F775_23219, F775_23586, F775_23611, F775_23688, F775_23728, F775_23855, F775_23870, F775_23874, F775_23913, F775_24123, F775_24251, F775_24316, F775_24415, F775_24688, F775_24867, F775_25039, F775_25060, F775_25069, F775_25238, F775_25278, F775_25303, F775_25322,
F775_25323, F775_25337, F775_25528, F775_25616, F775_25752, F775_25859, F775_25884, F775_25907, F775_26016, F775_26096, F775_26294, F775_26477, F775_26539, F775_27060, F775_27191, F775_27281, F775_27328, F775_27638, F775_27780, F775_27828, F775_27831, F775_28285, F775_28300, F775_28414, F775_28432,
F775_28573, F775_28829, F775_29130, F775_29345, F775_29484, F775_29826, F775_29896, F775_30077, F775_30097, F775_30164, F775_30290, F775_30318, F775_30629, F775_30707, F775_30771, F775_31138, F775_31173, F775_31299, F775_31413, F775_31578, F775_31603, F775_31743, F775_31770, F775_31979, F775_32053,
F775_32073, F775_32360, F775_32361, F775_32390, F775_32522, F775_32547, F775_32584, F775_32614, F775_32650, F775_32725, F775_32728, F775_32766, F775_32803, F775_32974, F775_33101, F775_33228, F775_33292, F775_42298, F775_42417, F775_42468, F775_42927, F775_43215, F775_43341, F775_43356, F775_43443,
F775_43516, F775_43623, F775_43697, F775_43713, F775_43854, F775_43884, F775_43983, F775_44037, F775_52161, F775_52420, F775_52445, F775_52483, F775_52679, F775_52715

Regulon: F775_15336 targets
